D-Arginine and D-ornithine metabolism in unclassified Christensenellaceae-Catabacteriaceae (metagenomic species pangenome msp_0592)
Subsystem of Gut microbiome atlas model msp_0592, a genome-scale metabolic model of unclassified Christensenellaceae-Catabacteriaceae (metagenomic species pangenome msp_0592). It holds 3 reactions.
The model file names no subsystems; reactions are grouped by the subsystem or pathway that their identifiers have in BiGG, VMH, KEGG or MetaCyc, so a group may be only a fragment of its pathway.

1. D-threo-2,4-diaminopentanoate:NADP+ oxidoreductase(phosphorylating) (rxn02931), EC 1.2.1.12, 1.4.1.12
   H2O + NADP + 2,4-Diaminopentanoate <=> NADPH + NH3 + H+ + 2-Amino-4-oxopentanoate  (cytosol)

2. D-Ornithine:2-oxoglutarate aminotransferase (rxn06168), EC 2.6.1.21
   D-Ornithine + 2-Oxo acid <=> H+ + 2-Oxo-5-aminovalerate + D-Amino acid  (cytosol)

3. D-Arginine:2-oxoglutarate aminotransferase (rxn06281), EC 2.6.1.21
   D-Arginine + 2-Oxo acid <=> H+ + 2-Oxo-5-guanidinopentanoate + D-Amino acid  (cytosol)